EMBL GEMs Xanthomonas gardneri ICMP7383: Glycolysis / Gluconeogenesis
Organism: Xanthomonas gardneri ICMP7383
18 reactions and 25 genes.
The model file names no subsystems; reactions are grouped by the subsystem or pathway that their identifiers have in BiGG, VMH, KEGG or MetaCyc, so a group may be only a fragment of its pathway.

1. Alcohol dehydrogenase (ethanol, NADP) (ALCD2y), EC 1.1.1.1, 1.1.1.184, 1.1.1.2
   Ethanol + NADP+ ⇌ Acetaldehyde + H+ + NADPH  (cytosol)
   Genes: XJ27_RS16465 or WP_074058556.1

2. Enolase (ENO), EC 4.2.1.11
   D-Glycerate 2-phosphate ⇌ H2O + Phosphoenolpyruvate  (cytosol)
   Genes: eno

3. Pyruvate kinase (PYK), EC 2.7.1.40
   ADP + H+ + Phosphoenolpyruvate → ATP + Pyruvate  (cytosol)
   Genes: pyk or fabF

4. Pyruvate dehydrogenase (PDH), EC 2.3.1.12
   CoA + NAD+ + Pyruvate → Acetyl-CoA + CO2 + NADH  (cytosol)
   Genes: (XJ27_RS12890 and WP_074056587.1 and aceE) or (XJ27_RS12890 and lpdA and aceE)

5. Phosphoenolpyruvate synthase (PPS), EC 2.7.9.2
   ATP + H2O + Pyruvate → AMP + 2 H+ + Phosphoenolpyruvate + Phosphate  (cytosol)
   Genes: WP_074057424.1

6. Hexokinase (D-glucose:ATP) (HEX1), EC 2.7.1.2
   ATP + D-Glucose → ADP + D-Glucose 6-phosphate + H+  (cytosol)
   Genes: glk or XJ27_RS15190 or XJ27_RS16620

7. Glucose-6-phosphate isomerase (PGI), EC 5.3.1.9
   D-Glucose 6-phosphate ⇌ D-Fructose 6-phosphate  (cytosol)
   Genes: pgi

8. Phosphofructokinase (PFK), EC 2.7.1.11
   ATP + D-Fructose 6-phosphate → ADP + D-Fructose 1,6-bisphosphate + H+  (cytosol)
   Genes: XJ27_RS21135

9. Fructose-bisphosphatase (FBP), EC 3.1.3.11
   D-Fructose 1,6-bisphosphate + H2O → D-Fructose 6-phosphate + Phosphate  (cytosol)
   Genes: WP_074056282.1

10. Phosphoglycerate mutase (PGM), EC 5.4.2.12
   D-Glycerate 2-phosphate ⇌ 3-Phospho-D-glycerate  (cytosol)
   Genes: WP_006449398.1 or XJ27_RS21010 or gpmA

11. Phosphoglycerate kinase (PGK), EC 2.7.2.3
   3-Phospho-D-glycerate + ATP ⇌ 3-Phospho-D-glyceroyl phosphate + ADP  (cytosol)
   Genes: XJ27_RS21615

12. Glyceraldehyde-3-phosphate dehydrogenase (GAPD), EC 1.2.1.59
   Glyceraldehyde 3-phosphate + NAD+ + Phosphate ⇌ 3-Phospho-D-glyceroyl phosphate + H+ + NADH  (cytosol)
   Genes: gap

13. Triose-phosphate isomerase (TPI), EC 5.3.1.1
   Dihydroxyacetone phosphate ⇌ Glyceraldehyde 3-phosphate  (cytosol)
   Genes: tpiA

14. 1,4-alpha-glucan branching enzyme (glycogen -> bglycogen) (GLBRAN2), EC 2.4.1.18
   Glycogen → Branching glycogen  (cytosol)
   Genes: glgB

15. Glycogen debranching enzyme (bglycogen -> glycogen) (GLDBRAN2), EC 2.4.1.18
   Branching glycogen → Glycogen  (cytosol)
   Genes: glgX

16. Glycogen phosphorylase (GLCP)
   Glycogen + Phosphate → D-Glucose 1-phosphate  (cytosol)
   Genes: glgB

17. Glucose-1-phosphate adenylyltransferase (GLGC), EC 2.7.7.27
   ATP + D-Glucose 1-phosphate + H+ → ADPglucose + Diphosphate  (cytosol)

18. Glycogen synthase (ADPGlc) (GLCS1), EC 2.4.1.21
   ADPglucose → ADP + Glycogen + H+  (cytosol)
   Genes: glgA

Genes: XJ27_RS16465, WP_074058556.1, eno, WP_074056282.1, gap, glgB, glgA, glgX, glk, XJ27_RS15190, XJ27_RS16620, XJ27_RS12890, WP_074056587.1, aceE, lpdA, XJ27_RS21135, pgi, XJ27_RS21615, WP_006449398.1, XJ27_RS21010, gpmA, WP_074057424.1, pyk, fabF, tpiA